A KEGG organism pathway
Organism: Halobacillus shinanisalinarum (Prokaryotes > Bacteria > Bacilli > Halobacillus)
Projected from a reference pathway through KEGG orthologs, so not all of it need apply to this organism.

Reaction sequence 1:
Step 1: Acetyl-CoA + Oxaloacetate <=> Citrate. Citrate + CoA <=> Acetyl-CoA + H2O + Oxaloacetate (R00351, EC 2.3.3.1, 2.3.3.5). Catalysed by citrate synthase: MUO14_00290, citZ (MUO14_03860), mmgD (MUO14_22650).
Step 2: Citrate <=> cis-Aconitate. Citrate <=> cis-Aconitate + H2O (R01325, EC 4.2.1.3). Catalysed by aconitate hydratase: acnA (MUO14_00055), MUO14_10105.
Step 3: cis-Aconitate <=> Isocitrate. Isocitrate <=> cis-Aconitate + H2O (R01900, EC 4.2.1.3). Catalysed by aconitate hydratase: acnA, MUO14_10105.
Step 4: Isocitrate => Glyoxylate. Isocitrate <=> Succinate + Glyoxylate (R00479, EC 4.1.3.1). Catalysed by isocitrate/methylisocitrate lyase: aceA (MUO14_04895).
Step 5: Acetyl-CoA + Glyoxylate <=> (S)-Malate. (S)-Malate + CoA <=> Acetyl-CoA + H2O + Glyoxylate (R00472, EC 2.3.3.9). Catalysed by malate synthase: MUO14_21320.
Step 6: (S)-Malate <=> Oxaloacetate. (S)-Malate + NAD+ <=> Oxaloacetate + NADH + H+ (R00342, EC 1.1.1.37). Catalysed by malate dehydrogenase: mdh (MUO14_03850).

Further reactions:
* Acetyl-CoA => Acetoacetyl-CoA. 2 Acetyl-CoA <=> CoA + Acetoacetyl-CoA (R00238, EC 2.3.1.9). Catalysed by acetyl-CoA C-acetyltransferase: MUO14_06510, MUO14_06645, MUO14_08700, MUO14_11045, MUO14_15780, MUO14_19420, MUO14_22715.
* (2S)-Ethylmalonyl-CoA <=> (2R)-Ethylmalonyl-CoA (R09979, EC 5.1.99.1). Catalysed by methylmalonyl-CoA/ethylmalonyl-CoA epimerase: MUO14_10475.
* Propanoyl-CoA => (S)-Methylmalonyl-CoA. ATP + Propanoyl-CoA + HCO3- <=> ADP + Orthophosphate + (S)-Methylmalonyl-CoA (R01859, EC 6.4.1.3). Catalysed by propionyl-CoA carboxylase beta subunit: MUO14_01310.
* (S)-Methylmalonyl-CoA => (R)-Methylmalonyl-CoA. (R)-Methylmalonyl-CoA <=> (S)-Methylmalonyl-CoA (R02765, EC 5.1.99.1). Catalysed by methylmalonyl-CoA/ethylmalonyl-CoA epimerase: MUO14_10475.
* (R)-Methylmalonyl-CoA <=> Succinyl-CoA (R00833, EC 5.4.99.2). Catalysed by methylmalonyl-CoA mutase, N-terminal domain: MUO14_01320.
* 2-Phosphoglycolate => Glycolate. 2-Phosphoglycolate + H2O <=> Glycolate + Orthophosphate (R01334, EC 3.1.3.18). Catalysed by phosphoglycolate phosphatase: MUO14_17730.
* Glycolate + Oxygen <=> Glyoxylate + Hydrogen peroxide (R00475, EC 1.1.3.15). Catalysed by glycolate dehydrogenase FAD-linked subunit: MUO14_18220, MUO14_21335; glycolate dehydrogenase FAD-binding subunit: MUO14_21325; glycolate dehydrogenase iron-sulfur subunit: MUO14_18225, MUO14_21330.
* Hydrogen peroxide => Oxygen. 2 Hydrogen peroxide <=> Oxygen + 2 H2O (R00009, EC 1.11.1.6). Catalysed by catalase: MUO14_06235, MUO14_10935, katA (MUO14_14010), MUO14_18840.
* Glycine => L-Serine. 5,10-Methylenetetrahydrofolate + Glycine + H2O <=> Tetrahydrofolate + L-Serine (R00945, EC 2.1.2.1). Catalysed by glycine hydroxymethyltransferase: MUO14_08555.
* Hydroxypyruvate => D-Glycerate. D-Glycerate + NAD+ <=> Hydroxypyruvate + NADH + H+ (R01388, EC 1.1.1.26). Catalysed by glyoxylate reductase: MUO14_04550.
* Glycine => Ammonia. Glycine + Tetrahydrofolate + NAD+ <=> 5,10-Methylenetetrahydrofolate + Ammonia + CO2 + NADH + H+ (R01221, EC 1.4.1.27). Catalysed by glycine cleavage system P protein (glycine dehydrogenase) subunit 1: gcvPA (MUO14_01570); glycine cleavage system P protein (glycine dehydrogenase) subunit 2: gcvPB (MUO14_01565); dihydrolipoyl dehydrogenase: lpdA (MUO14_01360), lpdA (MUO14_21960); glycine cleavage system H protein: gcvH (MUO14_04745).
* Formate <=> CO2. Formate + NAD+ <=> H+ + CO2 + NADH (R00519, EC 1.17.1.9). Catalysed by formate dehydrogenase major subunit: fdhF (MUO14_21550).
* Glycolaldehyde <=> Glycolate. Glycolaldehyde + NAD+ + H2O <=> Glycolate + NADH + H+ (R01333, EC 1.2.1.21). Catalysed by lactaldehyde dehydrogenase / glycolaldehyde dehydrogenase: aldA (MUO14_11915), aldA (MUO14_23765).
* Glycolate => Glyoxylate. Glycolate + Acceptor <=> Glyoxylate + Reduced acceptor (R00476, EC 1.1.99.14). Catalysed by glycolate dehydrogenase FAD-linked subunit: MUO14_18220, MUO14_21335; glycolate dehydrogenase FAD-binding subunit: MUO14_21325; glycolate dehydrogenase iron-sulfur subunit: MUO14_18225, MUO14_21330.
* Glycolate <=> Glyoxylate. Glycolate + NAD+ <=> Glyoxylate + NADH + H+ (R00717, EC 1.1.1.26). Catalysed by glyoxylate reductase: MUO14_04550.
* L-Glutamate => L-Glutamine. ATP + L-Glutamate + Ammonia <=> ADP + Orthophosphate + L-Glutamine (R00253, EC 6.3.1.2). Catalysed by glutamine synthetase: glnA (MUO14_18905), glnA (MUO14_23915).
* L-Glutamine + 2-Oxoglutarate => L-Glutamate. 2 L-Glutamate + 2 Oxidized ferredoxin <=> L-Glutamine + 2-Oxoglutarate + 2 Reduced ferredoxin + 2 H+ (R00021, EC 1.4.7.1). Catalysed by glutamate synthase (ferredoxin): gltB (MUO14_10945).
* D-Glycerate => 2-Phospho-D-glycerate. D-Glycerate + ATP <=> 2-Phospho-D-glycerate + ADP (R08572, EC 2.7.1.165). Catalysed by glycerate 2-kinase: MUO14_18670.
* Acetate => Acetyl-CoA. ATP + Acetate + CoA <=> AMP + Diphosphate + Acetyl-CoA (R00235, EC 6.2.1.1). Catalysed by acetyl-CoA synthetase: MUO14_00175, acsA (MUO14_11930), acsA (MUO14_14250), MUO14_19120.
* 4-Hydroxy-2-oxoglutarate <=> Pyruvate + Glyoxylate (R00470, EC 4.1.3.42). Catalysed by 2-dehydro-3-deoxyphosphogluconate aldolase / (4S)-4-hydroxy-2-oxoglutarate aldolase: MUO14_06250, MUO14_07085, MUO14_23730, MUO14_23835.
* N-Formylderivatives => Formate. 10-Formyltetrahydrofolate + H2O <=> Formate + Tetrahydrofolate (R00944, EC 3.5.1.10). Catalysed by formyltetrahydrofolate deformylase: purU (MUO14_10955).
* N-Formylderivatives => Formate. L-Formylkynurenine + H2O <=> Formate + L-Kynurenine (R01959, EC 3.5.1.9). Catalysed by arylformamidase: kynB (MUO14_09795).
* meso-Tartaric acid <=> 2-Hydroxy-3-oxosuccinate. meso-Tartaric acid + NAD+ <=> 2-Hydroxy-3-oxosuccinate + NADH + H+ (R02545, EC 1.1.1.93). Catalysed by tartrate dehydrogenase/decarboxylase / D-malate dehydrogenase: MUO14_06870, MUO14_08225, MUO14_17635, MUO14_18105.
* (R,R)-Tartaric acid <=> 2-Hydroxy-3-oxosuccinate. (R,R)-Tartaric acid + NAD+ <=> 2-Hydroxy-3-oxosuccinate + NADH + H+ (R06180, EC 1.1.1.93). Catalysed by tartrate dehydrogenase/decarboxylase / D-malate dehydrogenase: MUO14_06870, MUO14_08225, MUO14_17635, MUO14_18105.

The pathway described above: Glyoxylate and dicarboxylate metabolism - Halobacillus shinanisalinarum
KEGG pathway hshi00630
Class: Metabolism > Carbohydrate metabolism

Modules complete in this genome:
* Glyoxylate cycle (M00012)
